L-valine biosynthesis in Flavobacterium beibuense F44-8

Class: Amino-acid biosynthesis. Proteins placed by automatic annotation (unreviewed entries).

Sub-pathway: L-valine from pyruvate
Step 4 of 4: branched-chain-amino-acid transaminase (EC 2.6.1.42). Genes: Q763_05195 (A0A0A2LQC0)
  L-leucine + 2-oxoglutarate = 4-methyl-2-oxopentanoate + L-glutamate [RHEA:18321]
  L-isoleucine + 2-oxoglutarate = (S)-3-methyl-2-oxopentanoate + L-glutamate [RHEA:24801]
  L-valine + 2-oxoglutarate = 3-methyl-2-oxobutanoate + L-glutamate [RHEA:24813]
Step 4 of 4: branched-chain-amino-acid transaminase (EC 2.6.1.42). Genes: Q763_09640 (A0A0A2LNM4)
  L-isoleucine + 2-oxoglutarate = (S)-3-methyl-2-oxopentanoate + L-glutamate [RHEA:24801]
  L-leucine + 2-oxoglutarate = 4-methyl-2-oxopentanoate + L-glutamate [RHEA:18321]
  L-valine + 2-oxoglutarate = 3-methyl-2-oxobutanoate + L-glutamate [RHEA:24813]
